Organism: Vibrio cholerae O1 biovar El Tor N16961, genome GCF_000006745.1 (Gammaproteobacteria); 3 of 3 orthologous groups of one pathway present.

- LipA, Lipoate synthase (COG0320; EC 2.8.1.8): VC_RS04680 (WP_000042591.1, 321 aa)
  [[Fe-S] cluster scaffold protein carrying a second [4Fe-4S](2+) cluster] + N(6)-octanoyl-L-lysyl-[protein] + 2 oxidized [2Fe-2S]-[ferredoxin] + 2 S-adenosyl-L-methionine + 4 H(+) = [[Fe-S] cluster scaffold protein] + N(6)-[(R)-dihydrolipoyl]-L-lysyl-[protein] + 4 Fe(3+) + 2 hydrogen sulfide + 2 5'-deoxyadenosine + 2 L-methionine + 2 reduced [2Fe-2S]-[ferredoxin]
- LipB, Lipoate-protein ligase B (COG0321; EC 2.3.1.181): VC_RS04685 (WP_000431344.1, 216 aa)
  octanoyl-[ACP] + L-lysyl-[protein] = N(6)-octanoyl-L-lysyl-[protein] + holo-[ACP] + H(+)
- LplA, Lipoate-protein ligase A (COG0095; EC 6.3.1.20): VC_RS06720 (WP_000169395.1, 338 aa)
  L-lysyl-[lipoyl-carrier protein] + (R)-lipoate + ATP = N(6)-[(R)-lipoyl]-L-lysyl-[lipoyl-carrier protein] + AMP + diphosphate + H(+)

Pathway or system: Lipoate biosynthesis.
